Molybdopterin biosynthesis in Capitella teleta

Class: Cofactor biosynthesis. Proteins placed by automatic annotation (unreviewed entries).

Member: molybdopterin synthase (EC 2.8.1.12). Genes: CapteG175568 (R7U6E8)
  2 [molybdopterin-synthase sulfur-carrier protein]-C-terminal-Gly-aminoethanethioate + cyclic pyranopterin phosphate + H2O = molybdopterin + 2 [molybdopterin-synthase sulfur-carrier protein]-C-terminal Gly-Gly + 2 H(+) [RHEA:26333]
Member: molybdopterin molybdotransferase (EC 2.10.1.1); molybdopterin adenylyltransferase (EC 2.7.7.75). Genes: CapteG226958 (R7TMH7), CapteG99018 (R7U126), CapteG147509 (R7V6H6)
  adenylyl-molybdopterin + molybdate = Mo-molybdopterin + AMP + H(+) [RHEA:35047]
  molybdopterin + ATP + H(+) = adenylyl-molybdopterin + diphosphate [RHEA:31331]
Member: cyclic pyranopterin monophosphate synthase (EC 4.6.1.17). Genes: CapteG163794 (R7TRM1), CapteG97126 (R7UCD1)
  (8S)-3',8-cyclo-7,8-dihydroguanosine 5'-triphosphate = cyclic pyranopterin phosphate + diphosphate [RHEA:49580]
Member: cyclic pyranopterin monophosphate synthase (EC 4.6.1.17); GTP 3',8-cyclase (EC 4.1.99.22). Genes: CapteG180583 (R7UW66)
  (8S)-3',8-cyclo-7,8-dihydroguanosine 5'-triphosphate = cyclic pyranopterin phosphate + diphosphate [RHEA:49580]
  GTP + AH2 + S-adenosyl-L-methionine = (8S)-3',8-cyclo-7,8-dihydroguanosine 5'-triphosphate + 5'-deoxyadenosine + L-methionine + A + H(+) [RHEA:49576]
Other members. Genes: CapteG120233 (R7UBD7)
